Organism: Ceratophyllum demersum
Source: MapMan bin assignment (PLAZA 5.0)

Protein factor (2):
CDE02G1905, CDE05G1339

Protein factor (3):
CDE02G0999, CDE02G3147, CDE09G0407

Protein factor (2):
CDE05G1413, CDE05G2562

MapMan bin: RNA processing > pre-mRNA splicing > U2-type-intron-specific major spliceosome > U5 small nuclear ribonucleoprotein particle (snRNP)
Identifier: 16.2.1.4
Parent bin: RNA processing > pre-mRNA splicing > U2-type-intron-specific major spliceosome
Child terms with annotated genes: RNA processing > pre-mRNA splicing > U2-type-intron-specific major spliceosome > U5 small nuclear ribonucleoprotein particle (snRNP) > protein factor (U5-15kDa/YLS8) (2); RNA processing > pre-mRNA splicing > U2-type-intron-specific major spliceosome > U5 small nuclear ribonucleoprotein particle (snRNP) > protein factor (PRPF8/SUS2) (3); RNA processing > pre-mRNA splicing > U2-type-intron-specific major spliceosome > U5 small nuclear ribonucleoprotein particle (snRNP) > protein factor (PRPF6/PRP1/STA1) (2)
